Pathway: FoxO signaling pathway - Pomacea canaliculata (golden apple snail)
KEGG pathway pcan04068
Organism: Pomacea canaliculata (golden apple snail) (Eukaryotes > Animals > other Protostomes > Mollusks)
The steps and any description are KEGG's general ones. This genome's genes are matched to them by orthology.
Class: Environmental Information Processing > Signal transduction

[Interactions and regulation (reference wiring, genes placed by orthology)]
112562162 [TGFBR1] activates 112558140 [SMAD3].
ADP activates 112574575 [STK11].
112574575 [STK11] activates 112574032 [PRKAA]/112571309 [PRKAB]/112563804 [PRKAG] and 112565983 [FOXO3] by phosphorylation.
112574032 [PRKAA]/112571309 [PRKAB]/112563804 [PRKAG] activates 112565983 [FOXO3] by phosphorylation.
AMP activates 112574575 [STK11].
112556742 [SMAD4] activates 112558140 [SMAD3].
112577050 [JNK] activates 112565983 [FOXO3] by phosphorylation.
112561995 [NLK] inhibits 112565983 [FOXO3] by phosphorylation.
112554636 [HOMER] indirectly activates 112556149 [PIK3CA_B_D] group (112556149 [PIK3CA_B_D], 112554344 [PIK3CA_B_D], 112573128 [PIK3R1_2_3], 112573129 [PIK3R1_2_3], 112573132 [PIK3R1_2_3]).
112556149 [PIK3CA_B_D] group activates Phosphatidylinositol-3,4,5-trisphosphate.
Phosphatidylinositol-3,4,5-trisphosphate activates 112575444 [PDPK1].
112575444 [PDPK1] activates 112557750 [IKBKA], 112570966 [AKT] and 112574410 [SGK3] by phosphorylation.
112574410 [SGK3] inhibits 112565983 [FOXO3] by phosphorylation.
112570966 [AKT] activates 112557750 [IKBKA] by phosphorylation.
112570966 [AKT] inhibits 112565983 [FOXO3] by phosphorylation.
112557750 [IKBKA] inhibits 112565983 [FOXO3] by phosphorylation.
112557750 [IKBKA] inhibits 112577354 [PTEN].
112577354 [PTEN] inhibits Phosphatidylinositol-3,4,5-trisphosphate by dephosphorylation.
112561836 [IRS1] activates 112556149 [PIK3CA_B_D] group.
112571497 [P38]/112572320 [P38] activates 112565983 [FOXO3] by phosphorylation.
112556656 [CDK2] inhibits 112565983 [FOXO3] by phosphorylation.
112559173 [PRMT1] activates 112565983 [FOXO3] by methylation.
112565816 [USP7] inhibits 112565983 [FOXO3].
112565983 [FOXO3] induces expression of 112553650 [CCNB2]/112555046 [CCNB3], 112566123 [CCND2], 112559185 [CCNG2], 112576730 [RBL2], 112560388 [PLK1] group (112560388 [PLK1], 112573623 [PLK2], 112558606 [PLK4], 112559577 [PLK4], 112560024 [PLK4]), 112573804 [GADD45]/112573959 [GADD45]/112573805 [GADD45], 112555042 [TNFSF10]/112555287 [TNFSF10]/112566446 [TNFSF10], 112564133 [BNIP3], 112557985 [ATG12], 112556821 [GABARAP]/112553478 [GABARAP]/112553476 [GABARAP], 112566422 [katE]/112566036 [katE], 112567213 [SOD2], 112576960 [pckA]/112576707 [pckA]/112553365 [pckA] and 112573119 [FBXO25_32].
112561120 [EGFR] activates 112558784 [GRB2]/112564189 [GRB2].
112558784 [GRB2]/112564189 [GRB2] activates 112571367 [SOS].
112571367 [SOS] activates 112559773 [KRAS].
112559773 [KRAS] activates 112564136 [BRAF].
112564136 [BRAF] activates 112554538 [MAP2K1] by phosphorylation.
112554538 [MAP2K1] activates 112561078 [ERK] by phosphorylation.
112561078 [ERK] inhibits 112565983 [FOXO3] by phosphorylation.

[Genes]
112562162: TGF-beta receptor type-1-like [K04674; EC 2.7.11.30]
112556742: mothers against decapentaplegic homolog 4-like isoform X1 [K04501]
112558140: LOW QUALITY PROTEIN: mothers against decapentaplegic homolog 3-like [K23605]
112574575: serine/threonine-protein kinase stk11-like [K07298; EC 2.7.11.1]
112574032: 5'-AMP-activated protein kinase catalytic subunit alpha-2-like isoform X1 [K07198; EC 2.7.11.31]
112571309: 5'-AMP-activated protein kinase subunit beta-2-like isoform X1 [K07199]
112563804: 5'-AMP-activated protein kinase subunit gamma-2-like isoform X1 [K07200]
112561995: serine/threonine-protein kinase NLK-like isoform X1 [K04468; EC 2.7.11.24]
112574309: S-phase kinase-associated protein 2-like isoform X1 [K03875]
112565919: E3 ubiquitin-protein ligase Mdm2-like isoform X1 [K06643; EC 2.3.2.27]
112559263: CREB-binding protein-like isoform X1 [K04498; EC 2.3.1.48]
112561600: NAD-dependent protein deacetylase sirtuin-1-like [K11411; EC 2.3.1.286]
112565816: LOW QUALITY PROTEIN: ubiquitin carboxyl-terminal hydrolase 7-like [K11838; EC 3.4.19.12]
112577050: stress-activated protein kinase JNK-like [K04440; EC 2.7.11.24]
112561836: insulin receptor substrate 2-like [K16172]
112556149: phosphatidylinositol 4,5-bisphosphate 3-kinase catalytic subunit beta isoform-like [K00922; EC 2.7.1.153]
112554344: phosphatidylinositol 4,5-bisphosphate 3-kinase catalytic subunit alpha isoform-like [K00922; EC 2.7.1.153]
112573128: phosphatidylinositol 3-kinase regulatory subunit alpha-like isoform X1 [K02649]
112573129: phosphatidylinositol 3-kinase regulatory subunit alpha-like [K02649]
112573132: LOW QUALITY PROTEIN: phosphatidylinositol 3-kinase regulatory subunit alpha-like [K02649]
112575444: 3-phosphoinositide-dependent protein kinase 1-like [K06276; EC 2.7.11.1]
112557750: inhibitor of nuclear factor kappa-B kinase subunit alpha-like [K04467; EC 2.7.11.10]
112577354: LOW QUALITY PROTEIN: phosphatidylinositol 3,4,5-trisphosphate 3-phosphatase and dual-specificity protein phosphatase PTEN-like [K01110; EC 3.1.3.16, 3.1.3.48, 3.1.3.67]
112570966: RAC-gamma serine/threonine-protein kinase-like isoform X1 [K04456; EC 2.7.11.1]
112574410: serine/threonine-protein kinase Sgk1-like [K13304; EC 2.7.11.1]
112565983: forkhead box protein O-like [K09408]
112554636: homer protein homolog 2-like isoform X1 [K15010]
112561120: LOW QUALITY PROTEIN: epidermal growth factor receptor-like [K04361; EC 2.7.10.1]
112558784: growth factor receptor-bound protein 2-like isoform X1 [K04364]
112564189: protein enhancer of sevenless 2B-like [K04364]
112571367: son of sevenless homolog 2-like [K03099]
112559773: GTPase HRas [K07827]
112564136: serine/threonine-protein kinase A-Raf-like isoform X1 [K04365; EC 2.7.11.1]
112554538: dual specificity mitogen-activated protein kinase kinase 1-like isoform X1 [K04368; EC 2.7.12.2]
112561078: mitogen-activated protein kinase 1-like [K04371; EC 2.7.11.24]
112571497: mitogen-activated protein kinase 14-like [K04441; EC 2.7.11.24]
112572320: LOW QUALITY PROTEIN: mitogen-activated protein kinase 14A-like [K04441; EC 2.7.11.24]
112556656: cyclin-dependent kinase 2-like [K02206; EC 2.7.11.22]
112559173: protein arginine N-methyltransferase 1-like [K11434; EC 2.1.1.319]
112571084: LOW QUALITY PROTEIN: fork head domain transcription factor slp2-like [K09385]
112571127: forkhead box protein G1-like [K09385]
112553650: G2/mitotic-specific cyclin-B-like isoform X1 [K21770]
112555046: LOW QUALITY PROTEIN: G2/mitotic-specific cyclin-B3-like [K21771]
112566123: G1/S-specific cyclin-D2-like [K10151]
112559185: cyclin-G2-like [K10146]
112576730: retinoblastoma-like protein 2 [K16332]
112560388: serine/threonine-protein kinase PLK1-like [K06631; EC 2.7.11.21]
112573623: LOW QUALITY PROTEIN: serine/threonine-protein kinase PLK1-like [K08861; EC 2.7.11.21]
112558606: serine/threonine-protein kinase PLK4-like isoform X1 [K08863; EC 2.7.11.21]
112559577: serine/threonine-protein kinase PLK4-like [K08863; EC 2.7.11.21]
112560024: serine/threonine-protein kinase PLK4-like [K08863; EC 2.7.11.21]
112573804: growth arrest and DNA damage-inducible protein GADD45 alpha-like isoform X1 [K04402]
112573959: growth arrest and DNA damage-inducible protein GADD45 alpha-like isoform X1 [K04402]
112573805: growth arrest and DNA damage-inducible protein GADD45 beta-like [K04402]
112555042: tumor necrosis factor ligand superfamily member 10-like [K04721]
112555287: tumor necrosis factor ligand superfamily member 10-like [K04721]
112566446: tumor necrosis factor ligand superfamily member 10-like [K04721]
112564133: BCL2/adenovirus E1B 19 kDa protein-interacting protein 3-like [K15464]
112557985: autophagy protein 12-like [K08336]
112556821: gamma-aminobutyric acid receptor-associated protein [K08341]
112553478: gamma-aminobutyric acid receptor-associated protein-like 2 [K08341]
112553476: microtubule-associated proteins 1A/1B light chain 3A-like [K08341]
112566422: catalase-like isoform X1 [K03781; EC 1.11.1.6]
112566036: catalase-like isoform X1 [K03781; EC 1.11.1.6]
112567213: superoxide dismutase [Mn], mitochondrial-like isoform X1 [K04564; EC 1.15.1.1]
112576960: LOW QUALITY PROTEIN: phosphoenolpyruvate carboxykinase, cytosolic [GTP]-like [K01596; EC 4.1.1.32]
112576707: LOW QUALITY PROTEIN: phosphoenolpyruvate carboxykinase, cytosolic [GTP]-like [K01596; EC 4.1.1.32]
112553365: phosphoenolpyruvate carboxykinase [GTP]-like [K01596; EC 4.1.1.32]
112573119: F-box only protein 32-like isoform X1 [K10305]
